# Protein biosynthesis > mRNA quality control > Exon Junction complex (EJC) > core components > component Y14

Organism: Brassica oleracea
Source: MapMan bin assignment (PLAZA 5.0)

Genes assigned to this bin (3):
- BolC3t21338H
- BolC6t35776H
- BolC6t36469H

Identifier: 17.3.1.1.3
Parent bin: Protein biosynthesis > mRNA quality control > Exon Junction complex (EJC) > core components
